Organism: Desulfonispora thiosulfatigenes DSM 11270. Proteins placed by automatic annotation (unreviewed entries).

Sub-pathway: UDP-N-acetyl-alpha-D-glucosamine from N-acetyl-alpha-D-glucosamine 1-phosphate
Step 1 of 1: UDP-N-acetylglucosamine diphosphorylase (EC 2.7.7.23); glucosamine-1-phosphate N-acetyltransferase (EC 2.3.1.157). Genes: glmU (SAMN00017405_1170, A0A1W1UZJ1)
  N-acetyl-alpha-D-glucosamine 1-phosphate + UTP + H(+) = UDP-N-acetyl-alpha-D-glucosamine + diphosphate [RHEA:13509]
  alpha-D-glucosamine 1-phosphate + acetyl-CoA = N-acetyl-alpha-D-glucosamine 1-phosphate + CoA + H(+) [RHEA:13725]

Pathway: UDP-N-acetyl-alpha-D-glucosamine biosynthesis (nucleotide-sugar biosynthesis) in Desulfonispora thiosulfatigenes DSM 11270.
